One subsystem of EMBL GEMs Serinicoccus chungangensis CD08 5, a genome-scale metabolic model of Serinicoccus chungangensis CD08 5: 3 reactions and 4 genes.
The model file names no subsystems; reactions are grouped by the subsystem or pathway that their identifiers have in BiGG, VMH, KEGG or MetaCyc, so a group may be only a fragment of its pathway.

1. Beta-glucosidase, EC 3.2.1.74
   H2O + Cellobiose -> 2 D-Glucose  (cytosol)
   Genes: WP_058891876.1

2. Alpha glucosidase, EC 3.2.1.20
   H2O + Maltose -> 2 D-Glucose  (cytosol)
   Genes: WP_058890061.1 or WP_058890706.1

3. Maltose phosphorylase, EC 2.4.1.8
   Maltose + Phosphate -> D-Glucose + Beta D Glucose 1 phosphate  (cytosol)
   Genes: WP_058891639.1

Subsystem: Starch and sucrose metabolism